# Phytohormone action > abscisic acid > perception and signalling > receptor activities > regulatory phosphatase positive regulator (EAR1)

Organism: Citrus clementina
Source: MapMan bin assignment (PLAZA 5.0)

Genes assigned to this bin (1):
- LOC18034831 (protein FAF-like, chloroplastic)

Identifier: 11.1.2.1.3
Parent bin: Phytohormone action > abscisic acid > perception and signalling > receptor activities
